Lipid A biosynthesis in Lacinutrix 5H-3-7-4

Genome GCF_000211855.2 (Bacteroidota); 9 of 9 orthologous groups present.

- LpxA, Acyl-[acyl carrier protein]--UDP-N-acetylglucosamine O-acyltransferase (COG1043; EC 2.3.1.129): LACAL_RS12125 (WP_013871041.1, 261 aa)
  a (3R)-hydroxyacyl-[ACP] + UDP-N-acetyl-alpha-D-glucosamine = a UDP-3-O-[(3R)-3-hydroxyacyl]-N-acetyl-alpha-D-glucosamine + holo-[ACP]
- LpxC, UDP-3-O-acyl-N-acetylglucosamine deacetylase (COG0774; EC 3.5.1.108): LACAL_RS12120 (WP_013871040.1, 468 aa)
  a UDP-3-O-[(3R)-3-hydroxyacyl]-N-acetyl-alpha-D-glucosamine + H2O = a UDP-3-O-[(3R)-3-hydroxyacyl]-alpha-D-glucosamine + acetate
- LpxD, UDP-3-O-[3-hydroxymyristoyl] glucosamine N-acyltransferase (COG1044; EC 2.3.1.191): LACAL_RS12115 (WP_013871039.1, 342 aa), LACAL_RS12135 (WP_013871043.1, 310 aa)
  a UDP-3-O-[(3R)-3-hydroxyacyl]-alpha-D-glucosamine + a (3R)-hydroxyacyl-[ACP] = a UDP-2-N,3-O-bis[(3R)-3-hydroxyacyl]-alpha-D-glucosamine + holo-[ACP] + H(+)
- LpxB, Lipid A disaccharide synthetase (COG0763; EC 2.4.1.182): LACAL_RS02875 (WP_013869196.1, 373 aa)
  a lipid X + a UDP-2-N,3-O-bis[(3R)-3-hydroxyacyl]-alpha-D-glucosamine = a lipid A disaccharide + UDP + H(+)
- LpxK, Tetraacyldisaccharide-1-P 4'-kinase (Lipid A 4'-kinase) (COG1663; EC 2.7.1.130): LACAL_RS07270 (WP_013870073.1, 335 aa)
  a lipid A disaccharide + ATP = a lipid IVA + ADP + H(+)
- KdsA, 3-deoxy-D-manno-octulosonic acid (KDO) 8-phosphate synthase (COG2877; EC 2.5.1.55): LACAL_RS08935 (WP_013870404.1, 272 aa)
  D-arabinose 5-phosphate + phosphoenolpyruvate + H2O = 3-deoxy-alpha-D-manno-2-octulosonate-8-phosphate + phosphate
- KdsB, CMP-2-keto-3-deoxyoctulosonic acid synthetase (COG1212; EC 2.7.7.38): LACAL_RS13215 (WP_041301546.1, 242 aa)
  3-deoxy-alpha-D-manno-oct-2-ulosonate + CTP = CMP-3-deoxy-beta-D-manno-octulosonate + diphosphate
- KdtA, 3-deoxy-D-manno-octulosonic-acid transferase (COG1519; EC 2.4.99.12;EC 2.4.99.13): LACAL_RS07500 (WP_041301801.1, 411 aa)
  a lipid IVA + CMP-3-deoxy-beta-D-manno-octulosonate = an alpha-Kdo-(2->6)-lipid IVA + CMP + H(+); an alpha-Kdo-(2->6)-lipid IVA + CMP-3-deoxy-beta-D-manno-octulosonate = an alpha-Kdo-(2->4)-alpha-Kdo-(2->6)-lipid IVA + CMP + H(+)
- LpxP, Palmitoleoyl-ACP: Kdo2-lipid-IV acyltransferase (COG1560; EC 2.3.1.242): LACAL_RS14150 (WP_013871445.1, 296 aa)
  (9Z)-hexadecenoyl-[ACP] + alpha-Kdo-(2->4)-alpha-Kdo-(2->6)-lipid IVA (E. coli) = (9Z)-hexadecenoyl-(Kdo)2-lipid IVA (E. coli) + holo-[ACP]
